One subsystem of Geovibrio_thiophilus_DSM_11263 (FreilichLab/Supplementary_methanogenesis), a genome-scale metabolic model of Geovibrio thiophilus: 10 reactions and 8 genes.
The model file names no subsystems; reactions are grouped by the subsystem or pathway that their identifiers have in BiGG, VMH, KEGG or MetaCyc, so a group may be only a fragment of its pathway.

reaction | equation | compartment | EC | gene rule | PMID
D-Ribose 1,5-phosphomutase | Ribose 1-phosphate ⇌ ribose-5-phosphate | cytosol_0 | 5.4.2.2, 5.4.2.7 | fig_6666666_908551_peg_541 | -
Sedoheptulose 7 phosphate D glyceraldehyde 3 phosphate glycolaldehyde transferase | Glyceraldehyde3-phosphate + Sedoheptulose7-phosphate ⇌ ribose-5-phosphate + D-Xylulose5-phosphate | cytosol_0 | 2.2.1.1 | fig_6666666_908551_peg_2710 | -
ATP D ribose 5 phosphate diphosphotransferase | ribose-5-phosphate + ATP ⇌ AMP + PRPP | cytosol_0 | 2.7.6.1 | fig_6666666_908551_peg_2677 | -
ATP:D-ribose 5-phosphotransferase | ATP + D-Ribose ⇌ ribose-5-phosphate + ADP | cytosol_0 | 2.7.1.15 | fig_6666666_908551_peg_1812 | -
D-Ribulose-5-phosphate 3-epimerase | D-Ribulose5-phosphate ⇌ D-Xylulose5-phosphate | cytosol_0 | 5.1.3.1 | fig_6666666_908551_peg_2798 | -
D-Gluconate:(acceptor) 2-oxidoreductase | GLCN + FAD ⇌ FADH2 + 2-Dehydro-D-gluconate | cytosol_0 | 1.1.99.3 | fig_6666666_908551_peg_2202 or fig_6666666_908551_peg_2203 | -
sedoheptulose 7 phosphate D glyceraldehyde 3 phosphate glyceronetransferase | Glyceraldehyde3-phosphate + Sedoheptulose7-phosphate ⇌ D-fructose-6-phosphate + D-Erythrose4-phosphate | cytosol_0 | 2.2.1.2 | fig_6666666_908551_peg_431 | -
D ribose 5 phosphate aldose ketose isomerase | D-Ribulose5-phosphate → ribose-5-phosphate | cytosol_0 | 5.3.1.6 | - | -
2-Deoxy-D-ribose 1-phosphate 1,5-phosphomutase | deoxyribose-1-phosphate ⇌ deoxyribose-5-phosphate | cytosol_0 | 5.4.2.7 | fig_6666666_908551_peg_541 | -
Deoxyribokinase | ADP + deoxyribose-5-phosphate ⇌ Thyminose + ATP | cytosol_0 | 2.7.1.15 | fig_6666666_908551_peg_1812 | -

Subsystem: Pentose phosphate pathway